Nitrogen metabolism - Pseudomonas gorinensis
KEGG pathway psk00910
Organism: Pseudomonas gorinensis (Prokaryotes > Bacteria > other Gammaproteobacteria > Pseudomonas)
The steps and any description are KEGG's general ones. This genome's genes are matched to them by orthology.
Only part of this genome's gene assignments is listed here.
Class: Metabolism > Energy metabolism

## Denitrification, nitrate => nitrogen (module M00529, complete in this genome)
1. Nitrate <=> Nitrite. Nitrite + Acceptor + H2O <=> Nitrate + Reduced acceptor (R00798, EC 1.7.99.-). Catalysed by nitrate reductase / nitrite oxidoreductase, alpha subunit: narZ (U771_13910); nitrate reductase / nitrite oxidoreductase, beta subunit: narH (U771_13915); nitrate reductase gamma subunit: U771_13925.
2. Nitrite => Nitric oxide. Nitric oxide + H2O + Ferricytochrome c <=> Nitrite + Ferrocytochrome c + H+ (R00783, EC 1.7.2.1). Catalysed by nitrite reductase (NO-forming) / hydroxylamine reductase: U771_13745. Alternatively: Nitric oxide + H2O + Oxidized azurin <=> Nitrite + Reduced azurin + H+ (R00785, EC 1.7.2.1). Catalysed by nitrite reductase (NO-forming) / hydroxylamine reductase: U771_13745.
3. Nitric oxide => Nitrous oxide. 2 Nitric oxide + 2 Ferrocytochrome c + 2 H+ <=> Nitrous oxide + 2 Ferricytochrome c + H2O (R00294, EC 1.7.2.5). Catalysed by nitric oxide reductase subunit B: U771_13775.
4. Nitrous oxide => Nitrogen. Nitrogen + 2 Ferricytochrome c + H2O <=> Nitrous oxide + 2 Ferrocytochrome c + 2 H+ (R02804, EC 1.7.2.4). Catalysed by nitrous-oxide reductase: U771_13860.

## Assimilatory nitrate reduction, nitrate => ammonia (module M00531, complete in this genome)
1. Nitrate <=> Nitrite. Reaction R00798 (narZ, narH, U771_13925), as in step 1 of module M00529.
2. Nitrite => Ammonia. Ammonia + 3 NAD+ + 2 H2O <=> Nitrite + 3 NADH + 3 H+ (R00787, EC 1.7.1.4). Catalysed by nitrite reductase [NAD(P)H] small subunit: U771_23960; nitrite reductase [NAD(P)H] large subunit: U771_23955. Alternatively: Ammonia + 3 NADP+ + 2 H2O <=> Nitrite + 3 NADPH + 3 H+ (R00789, EC 1.7.1.4). Catalysed by nitrite reductase [NAD(P)H] small subunit: U771_23960; nitrite reductase [NAD(P)H] large subunit: U771_23955.

## Further reactions
Nitrate => Nitrite. Nitrate + Hydroquinone <=> Nitrite + Quinone + H2O (R09497, EC 1.7.5.1). Catalysed by nitrate reductase / nitrite oxidoreductase, alpha subunit: narZ; nitrate reductase / nitrite oxidoreductase, beta subunit: narH; nitrate reductase gamma subunit: U771_13925.
Carbamoyl phosphate => Carbamate. ATP + Carbamate <=> ADP + Carbamoyl phosphate (R01395, EC 2.7.2.2). Catalysed by carbamate kinase: U771_25370.
Ammonia => L-Glutamine. ATP + L-Glutamate + Ammonia <=> ADP + Orthophosphate + L-Glutamine (R00253, EC 6.3.1.2). Catalysed by glutamine synthetase: glnA (U771_02080), U771_08695, U771_11240, U771_12080, U771_19350, U771_30250, U771_30255.
L-Glutamate <=> Ammonia. L-Glutamate + NAD+ + H2O <=> 2-Oxoglutarate + Ammonia + NADH + H+ (R00243, EC 1.4.1.2). Catalysed by glutamate dehydrogenase: U771_18695.
L-Glutamate <=> Ammonia. L-Glutamate + NADP+ + H2O <=> 2-Oxoglutarate + Ammonia + NADPH + H+ (R00248, EC 1.4.1.13, 1.4.1.4). Catalysed by glutamate dehydrogenase (NADP+): U771_27430; glutamate synthase (NADPH) large chain: gltB (U771_02445); glutamate synthase (NADPH) small chain: U771_02450.
L-Glutamine => L-Glutamate. 2 L-Glutamate + NADP+ <=> L-Glutamine + 2-Oxoglutarate + NADPH + H+ (R00114, EC 1.4.1.13). Catalysed by glutamate synthase (NADPH) large chain: gltB; glutamate synthase (NADPH) small chain: U771_02450.
CO2 => HCO3-. HCO3- + H+ <=> CO2 + H2O (R10092, EC 4.2.1.1). Catalysed by carbonic anhydrase: U771_00495, U771_03795.
Hydroxylamine => Ammonia. Ammonia + NAD+ + H2O <=> Hydroxylamine + NADH + H+ (R00143, EC 1.7.99.1). Catalysed by nitrite reductase (NO-forming) / hydroxylamine reductase: U771_13745.
2-Nitropropane => Nitrite. Ethylnitronate + Oxygen + Reduced FMN <=> Acetaldehyde + Nitrite + FMN + H2O (R00025, EC 1.13.12.16). Catalysed by nitronate monooxygenase: U771_17375, U771_28710.
Formamide => Ammonia + Formate. Formamide + H2O <=> Formate + Ammonia (R00524, EC 3.5.1.49). Catalysed by formamidase: U771_19490.
Nitrile => Ammonia. Nitrile + 2 H2O <=> Carboxylate + Ammonia (R00540, EC 3.5.5.1). Catalysed by nitrilase: U771_18260.

## Other genes on the map
U771_13902: major facilitator transporter [K02575]

## Modules complete in this genome
Denitrification, nitrate => nitrogen (M00529)
Assimilatory nitrate reduction, nitrate => ammonia (M00531)
